Glycosylphosphatidylinositol-anchor biosynthesis in Plasmodium yoelii yoelii

Class: Glycolipid biosynthesis. Proteins placed by automatic annotation (unreviewed entries).

Other members. Genes: PY06379 (Q7RAX0), PY03470 (Q7RIZ6), PY02427 (Q7RLW2)
